Lipid metabolism > fatty acid biosynthesis > acetyl-CoA carboxylation > polymeric acetyl-CoA carboxylase complex
Olea europaea, MapMan bin assignment (PLAZA 5.0)

Identifier: 5.1.3.2
Parent bin: Lipid metabolism > fatty acid biosynthesis > acetyl-CoA carboxylation
Child terms with annotated genes: Lipid metabolism > fatty acid biosynthesis > acetyl-CoA carboxylation > polymeric acetyl-CoA carboxylase complex > carboxyltransferase subunit alpha (3); Lipid metabolism > fatty acid biosynthesis > acetyl-CoA carboxylation > polymeric acetyl-CoA carboxylase complex > BC-BCCP-BADC subcomplex (9)

Lipid metabolism > fatty acid biosynthesis > acetyl-CoA carboxylation > polymeric acetyl-CoA carboxylase complex > carboxyltransferase subunit alpha (3):
Oeu028727.1, Oeu014666.1, Oeu040801.1

Lipid metabolism > fatty acid biosynthesis > acetyl-CoA carboxylation > polymeric acetyl-CoA carboxylase complex > BC-BCCP-BADC subcomplex (9):
Oeu052282.1, Oeu063805.1, Oeu043158.1, Oeu027146.1, Oeu026900.3, Oeu051647.1, Oeu010163.1, Oeu009735.1, Oeu008266.1
